Phospholipid biosynthesis in Haemophilus influenzae 477

Genome GCF_000931575.1 (Gammaproteobacteria); 8 of 8 orthologous groups present.

- PlsB, Glycerol-3-phosphate O-acyltransferase (COG2937; EC 2.3.1.15): NTHI477_RS04740 (WP_011272204.1, 810 aa)
- PlsC, 1-acyl-sn-glycerol-3-phosphate acyltransferase (COG0204; EC 2.3.1.51): NTHI477_RS04805 (WP_005689023.1, 240 aa)
- CdsA, CDP-diglyceride synthetase (COG0575; EC 2.7.7.41): NTHI477_RS03900 (WP_005690573.1, 288 aa)
- Cls, Phosphatidylserine/phosphatidylglycerophosphate/cardiolipin synthase (COG1502; EC 2.7.8.8): NTHI477_RS07615 (WP_005686888.1, 455 aa)
- Psd, Phosphatidylserine decarboxylase (COG0688; EC 4.1.1.65): NTHI477_RS05910 (WP_005660859.1, 289 aa)
- PgsA, Phosphatidylglycerophosphate synthase (COG0558; EC 2.7.8.5): NTHI477_RS05730 (WP_005649617.1, 185 aa)
- PgpA, Phosphatidylglycerophosphatase A (COG1267; EC 3.1.3.27): NTHI477_RS00690 (WP_005650347.1, 163 aa)
- PgpB, Membrane-associated phospholipid phosphatase (COG0671; EC 3.1.3.27): NTHI477_RS06155 (WP_005658475.1, 241 aa)
